Organism: Carica papaya
Source: MapMan bin assignment (PLAZA 5.0)

Genes assigned to this bin (1):
- Cpa.g.sc2267.1

MapMan bin: RNA processing > messenger ribonucleoparticle (mRNP) export > TREX/THO mRNP trafficking complex > regulatory mRNA export factor (ZC11A)
Identifier: 16.10.1.6
Parent bin: RNA processing > messenger ribonucleoparticle (mRNP) export > TREX/THO mRNP trafficking complex
